AGORA2 Weissella viridescens DSM 20410: Butanoate metabolism
Organism: Weissella viridescens DSM 20410
3 reactions and 3 genes.

- (S)-2-Acetolactate + H+ → (R)-Acetoin + CO2 in the cytosol. acetolactate decarboxylase (EC 4.1.1.5), encoded by IV50_RS03955.
- R R 2 3 Butanediol + NAD+ ⇌ (R)-Acetoin + H+ + NADH in the cytosol. R R butanediol dehydrogenase (EC 1.1.1.4), encoded by IV50_RS07085.
- Acetoacetyl-CoA + H+ + NADPH → (S)-3-hydroxybutanoyl-CoA(4-) + NADP+ in the cytosol. acetoacetyl-CoA reductase reversible, encoded by IV50_RS02755.

Genes: IV50_RS03955, IV50_RS07085, IV50_RS02755